# Protein biosynthesis > organelle machinery > mitochondrial ribosome > large ribosomal subunit proteome > component mtRPL17

Organism: Sorghum bicolor
Source: MapMan bin assignment (PLAZA 5.0)

Genes assigned to this bin (2):
- LOC8085447 (50S ribosomal protein L17)
- LOC8077687 (50S ribosomal protein L17)

Identifier: 17.7.1.1.16
Parent bin: Protein biosynthesis > organelle machinery > mitochondrial ribosome > large ribosomal subunit proteome
